Platelet-derived growth factor receptor alpha (Mast/stem cell growth factor receptor Kit, KIT, UniProt P43481)

Organism: Bos taurus
EC: 2.7.10.1

Regulation:
Platelet-derived growth factor receptor alpha activates (+) PI3K

Function:
Tyrosine-protein kinase that acts as cell-surface receptor for the cytokine KITLG/SCF and plays an essential role in the regulation of cell survival and proliferation, hematopoiesis, stem cell maintenance, gametogenesis, mast cell development, migration and function, and in melanogenesis. In response to KITLG/SCF binding, KIT can activate several signaling pathways. Phosphorylates PIK3R1, PLCG1, SH2B2/APS and CBL. Activates the AKT1 signaling pathway by phosphorylation of PIK3R1, the regulatory subunit of phosphatidylinositol 3-kinase. Activated KIT also transmits signals via GRB2 and activation of RAS, RAF1 and the MAP kinases MAPK1/ERK2 and/or MAPK3/ERK1. Promotes activation of STAT family members STAT1, STAT3, STAT5A and STAT5B. Activation of PLCG1 leads to the production of the cellular signaling molecules diacylglycerol and inositol 1,4,5-trisphosphate. KIT signaling is modulated by protein phosphatases, and by rapid internalization and degradation of the receptor. Activated KIT promotes phosphorylation of the protein phosphatases PTPN6/SHP-1 and PTPRU, and of the transcription factors STAT1, STAT3, STAT5A and STAT5B. Promotes phosphorylation of PIK3R1, CBL, CRK (isoform Crk-II), LYN, MAPK1/ERK2 and/or MAPK3/ERK1, PLCG1, SRC and SHC1 (By similarity).